Pathway: Glycolysis / Gluconeogenesis - Streptomyces noursei ZPM
KEGG pathway sall00010
Organism: Streptomyces noursei ZPM (Prokaryotes > Bacteria > Actinomycetota > Streptomyces)
Derived from the reference map by orthology, which does not show that the pathway is active here.
Class: Metabolism > Carbohydrate metabolism

Glycolysis is the process of converting glucose into pyruvate and generating small amounts of ATP (energy) and NADH (reducing power). It is a central pathway that produces important precursor metabolites: six-carbon compounds of glucose-6P and fructose-6P and three-carbon compounds of glycerone-P, glyceraldehyde-3P, glycerate-3P, phosphoenolpyruvate, and pyruvate. Acetyl-CoA, another important precursor metabolite, is produced by oxidative decarboxylation of pyruvate. When the enzyme genes of this pathway are examined in completely sequenced genomes, the reaction steps of three-carbon compounds from glycerone-P to pyruvate form a conserved core module, which is found in almost all organisms and which sometimes contains operon structures in bacterial genomes. Gluconeogenesis is a synthesis pathway of glucose from noncarbohydrate precursors. It is essentially a reversal of glycolysis with minor variations of alternative paths.

[Glycolysis (Embden-Meyerhof pathway), glucose => pyruvate (module M00001, complete in this genome)]
1) alpha-D-Glucose => alpha-D-Glucose 6-phosphate. ATP + alpha-D-Glucose <=> ADP + alpha-D-Glucose 6-phosphate (R01786, EC 2.7.1.2). Catalysed by glucokinase: SAZ_09700, SAZ_14375, SAZ_25565, SAZ_32310. Alternatively: Polyphosphate + alpha-D-Glucose <=> Polyphosphate + alpha-D-Glucose 6-phosphate (R02189, EC 2.7.1.63). Catalysed by polyphosphate glucokinase: SAZ_27775.
2) alpha-D-Glucose 6-phosphate <=> D-Fructose 6-phosphate (R13199, EC 5.3.1.9). Catalysed by glucose-6-phosphate isomerase: pgi (SAZ_13415).
3) D-Fructose 6-phosphate => D-Fructose 1,6-bisphosphate. ATP + D-Fructose 6-phosphate <=> ADP + D-Fructose 1,6-bisphosphate (R00756, EC 2.7.1.11). Catalysed by ATP-dependent phosphofructokinase / diphosphate-dependent phosphofructokinase: SAZ_14340, SAZ_29375, SAZ_37765.
4) D-Fructose 1,6-bisphosphate <=> Glycerone phosphate + D-Glyceraldehyde 3-phosphate (R01068, EC 4.1.2.13). Catalysed by fructose-bisphosphate aldolase, class II: SAZ_21395, SAZ_34950.
5) Glycerone phosphate <=> D-Glyceraldehyde 3-phosphate. D-Glyceraldehyde 3-phosphate <=> Glycerone phosphate (R01015, EC 5.3.1.1). Catalysed by triosephosphate isomerase (TIM): SAZ_13435.
6) D-Glyceraldehyde 3-phosphate <=> 3-Phospho-D-glyceroyl phosphate. D-Glyceraldehyde 3-phosphate + Orthophosphate + NAD+ <=> 3-Phospho-D-glyceroyl phosphate + NADH + H+ (R01061, EC 1.2.1.12). Catalysed by glyceraldehyde 3-phosphate dehydrogenase (phosphorylating): SAZ_07365, gapA (SAZ_13445).
7) 3-Phospho-D-glyceroyl phosphate <=> 3-Phospho-D-glycerate. ATP + 3-Phospho-D-glycerate <=> ADP + 3-Phospho-D-glyceroyl phosphate (R01512, EC 2.7.2.3). Catalysed by phosphoglycerate kinase: pgk (SAZ_13440).
8) 3-Phospho-D-glycerate <=> 2-Phospho-D-glycerate. 2-Phospho-D-glycerate <=> 3-Phospho-D-glycerate (R01518, EC 5.4.2.11). Catalysed by 2,3-bisphosphoglycerate-dependent phosphoglycerate mutase: gpmA (SAZ_25245).
9) 2-Phospho-D-glycerate <=> Phosphoenolpyruvate. 2-Phospho-D-glycerate <=> Phosphoenolpyruvate + H2O (R00658, EC 4.2.1.11). Catalysed by enolase 1/2/3: eno (SAZ_09990), eno (SAZ_18830).
10) Phosphoenolpyruvate => Pyruvate. ATP + Pyruvate <=> ADP + Phosphoenolpyruvate (R00200, EC 2.7.1.40). Catalysed by pyruvate kinase: SAZ_13750, SAZ_29360.

[Gluconeogenesis, oxaloacetate => fructose-6P (module M00003, complete in this genome)]
1) Oxaloacetate => Phosphoenolpyruvate. GTP + Oxaloacetate <=> GDP + Phosphoenolpyruvate + CO2 (R00431, EC 4.1.1.32). Catalysed by phosphoenolpyruvate carboxykinase (GTP): SAZ_27445. Alternatively: ITP + Oxaloacetate <=> IDP + Phosphoenolpyruvate + CO2 (R00726, EC 4.1.1.32). Catalysed by phosphoenolpyruvate carboxykinase (GTP): SAZ_27445.
2) Phosphoenolpyruvate <=> 2-Phospho-D-glycerate. Reaction R00658 (eno), as in step 9 of module M00001.
3) 2-Phospho-D-glycerate <=> 3-Phospho-D-glycerate. Reaction R01518 (gpmA), as in step 8 of module M00001.
4) 3-Phospho-D-glycerate <=> 3-Phospho-D-glyceroyl phosphate. Reaction R01512 (pgk), as in step 7 of module M00001.
5) 3-Phospho-D-glyceroyl phosphate <=> D-Glyceraldehyde 3-phosphate. Reaction R01061 (SAZ_07365, gapA), as in step 6 of module M00001.
6) D-Glyceraldehyde 3-phosphate <=> Glycerone phosphate. Reaction R01015 (SAZ_13435), as in step 5 of module M00001.
7) Glycerone phosphate + D-Glyceraldehyde 3-phosphate <=> D-Fructose 1,6-bisphosphate. Reaction R01068 (SAZ_21395, SAZ_34950), as in step 4 of module M00001.
8) D-Fructose 1,6-bisphosphate => D-Fructose 6-phosphate. D-Fructose 1,6-bisphosphate + H2O <=> D-Fructose 6-phosphate + Orthophosphate (R00762, EC 3.1.3.11). Catalysed by fructose-1,6-bisphosphatase II: glpX (SAZ_27740).

[Pyruvate oxidation, pyruvate => acetyl-CoA (module M00307, complete in this genome)]
1) Pyruvate + Thiamin diphosphate => 2-(alpha-Hydroxyethyl)thiamine diphosphate. Pyruvate + Thiamin diphosphate <=> 2-(alpha-Hydroxyethyl)thiamine diphosphate + CO2 (R00014, EC 1.2.4.1). Catalysed by pyruvate dehydrogenase E1 component: SAZ_14660, SAZ_15695.
2) 2-(alpha-Hydroxyethyl)thiamine diphosphate + Enzyme N6-(lipoyl)lysine <=> [Dihydrolipoyllysine-residue acetyltransferase] S-acetyldihydrolipoyllysine + Thiamin diphosphate (R03270, EC 1.2.4.1). Catalysed by pyruvate dehydrogenase E1 component: SAZ_14660, SAZ_15695.
3) [Dihydrolipoyllysine-residue acetyltransferase] S-acetyldihydrolipoyllysine <=> Acetyl-CoA + Enzyme N6-(dihydrolipoyl)lysine. Acetyl-CoA + Enzyme N6-(dihydrolipoyl)lysine <=> CoA + [Dihydrolipoyllysine-residue acetyltransferase] S-acetyldihydrolipoyllysine (R02569, EC 2.3.1.12). Catalysed by pyruvate dehydrogenase E2 component (dihydrolipoyllysine-residue acetyltransferase): SAZ_14650.
  Alternative to steps 1-3: Pyruvate => Acetyl-CoA. Pyruvate + CoA + NAD+ <=> Acetyl-CoA + CO2 + NADH + H+ (R00209, EC 1.2.1.104). Catalysed by pyruvate dehydrogenase E1 component: SAZ_14660, SAZ_15695; dihydrolipoyl dehydrogenase: SAZ_04950, SAZ_14645; pyruvate dehydrogenase E2 component (dihydrolipoyllysine-residue acetyltransferase): SAZ_14650. Alternatively: 2 Reduced ferredoxin + Acetyl-CoA + CO2 + 2 H+ <=> 2 Oxidized ferredoxin + Pyruvate + CoA (R01196, EC 1.2.7.11). Catalysed by 2-oxoglutarate/2-oxoacid ferredoxin oxidoreductase subunit alpha: SAZ_20505; 2-oxoglutarate/2-oxoacid ferredoxin oxidoreductase subunit beta: SAZ_20510.
4) Enzyme N6-(dihydrolipoyl)lysine <=> Enzyme N6-(lipoyl)lysine. Enzyme N6-(dihydrolipoyl)lysine + NAD+ <=> Enzyme N6-(lipoyl)lysine + NADH + H+ (R07618, EC 1.8.1.4). Catalysed by dihydrolipoyl dehydrogenase: SAZ_04950, SAZ_14645.

[Further reactions]
  beta-D-Glucose => beta-D-Glucose 6-phosphate. ATP + beta-D-Glucose <=> ADP + beta-D-Glucose 6-phosphate (R01600, EC 2.7.1.2). Catalysed by glucokinase: SAZ_09700, SAZ_14375, SAZ_25565, SAZ_32310.
  beta-D-Glucose => beta-D-Glucose 6-phosphate. Polyphosphate + beta-D-Glucose <=> Polyphosphate + beta-D-Glucose 6-phosphate (R02187, EC 2.7.1.63). Catalysed by polyphosphate glucokinase: SAZ_27775.
  alpha-D-Glucose 6-phosphate <=> beta-D-Glucose 6-phosphate (R02739, EC 5.3.1.9). Catalysed by glucose-6-phosphate isomerase: pgi.
  alpha-D-Glucose 6-phosphate <=> beta-D-Fructose 6-phosphate (R02740, EC 5.3.1.9). Catalysed by glucose-6-phosphate isomerase: pgi.
  D-Fructose 6-phosphate <=> D-Fructose 1,6-bisphosphate. Diphosphate + D-Fructose 6-phosphate <=> Orthophosphate + D-Fructose 1,6-bisphosphate (R00764, EC 2.7.1.90). Catalysed by ATP-dependent phosphofructokinase / diphosphate-dependent phosphofructokinase: SAZ_14340, SAZ_29375, SAZ_37765.
  Pyruvate <=> Phosphoenolpyruvate. ATP + Pyruvate + Orthophosphate <=> AMP + Phosphoenolpyruvate + Diphosphate (R00206, EC 2.7.9.1). Catalysed by pyruvate, orthophosphate dikinase: SAZ_16195.
  Acetyl-CoA => Acetate. ATP + Acetate + CoA <=> ADP + Acetyl-CoA + Orthophosphate (R00229, EC 6.2.1.13). Catalysed by acetate---CoA ligase (ADP-forming): SAZ_19865.
  Acetate => Acetyl-CoA. ATP + Acetate + CoA <=> AMP + Diphosphate + Acetyl-CoA (R00235, EC 6.2.1.1). Catalysed by acetyl-CoA synthetase: SAZ_06450, SAZ_24040.
  Acetaldehyde <=> Acetate. Acetaldehyde + NAD+ + H2O <=> Acetate + NADH + H+ (R00710, EC 1.2.1.3). Catalysed by aldehyde dehydrogenase (NAD+): SAZ_11645, SAZ_15390, SAZ_24315, SAZ_27160.
  Acetaldehyde <=> Acetate. Acetaldehyde + NADP+ + H2O <=> Acetate + NADPH + H+ (R00711, EC 1.2.1.-). Catalysed by aldehyde dehydrogenase: SAZ_36790.
  Ethanol <=> Acetaldehyde. Ethanol + NADP+ <=> Acetaldehyde + NADPH + H+ (R00746, EC 1.1.1.2). Catalysed by alcohol dehydrogenase (NADP+): SAZ_23475.
  Ethanol <=> Acetaldehyde. Ethanol + NAD+ <=> Acetaldehyde + NADH + H+ (R00754, EC 1.1.1.1). Catalysed by S-(hydroxymethyl)glutathione dehydrogenase / alcohol dehydrogenase: SAZ_11640, SAZ_15300; alcohol dehydrogenase, propanol-preferring: SAZ_02530, SAZ_38650.
  D-Glucose => alpha-D-Glucose 6-phosphate. Protein N(pi)-phospho-L-histidine + D-Glucose <=> Protein histidine + alpha-D-Glucose 6-phosphate (R02738, EC 2.7.1.199). Catalysed by sugar PTS system EIIA component: SAZ_08920.
  Salicin => Salicin 6-phosphate. Protein N(pi)-phospho-L-histidine + Salicin <=> Protein histidine + Salicin 6-phosphate (R04394, EC 2.7.1.-). Catalysed by sugar PTS system EIIA component: SAZ_08920.
  Salicin 6-phosphate => beta-D-Glucose 6-phosphate. Salicin 6-phosphate + H2O <=> Salicyl alcohol + beta-D-Glucose 6-phosphate (R05134, EC 3.2.1.86). Catalysed by 6-phospho-beta-glucosidase: SAZ_16390, SAZ_16950.
  Arbutin => Arbutin 6-phosphate. Protein N(pi)-phospho-L-histidine + Arbutin <=> Protein histidine + Arbutin 6-phosphate (R05132, EC 2.7.1.-). Catalysed by sugar PTS system EIIA component: SAZ_08920.
  Arbutin 6-phosphate => beta-D-Glucose 6-phosphate. Arbutin 6-phosphate + H2O <=> Hydroquinone + beta-D-Glucose 6-phosphate (R05133, EC 3.2.1.86). Catalysed by 6-phospho-beta-glucosidase: SAZ_16390, SAZ_16950.

[Compounds on the reference map, across all species]
Pyruvate; Acetyl-CoA; D-Glucose; Acetate; Oxaloacetate; Thiamin diphosphate; Phosphoenolpyruvate; Acetaldehyde; D-Fructose 6-phosphate; D-Glucose 1-phosphate; Glycerone phosphate; D-Glyceraldehyde 3-phosphate; (S)-Lactate; 3-Phospho-D-glycerate; beta-D-Glucose; 3-Phospho-D-glyceroyl phosphate; alpha-D-Glucose; D-Fructose 1,6-bisphosphate; Ethanol; 2-Phospho-D-glycerate; alpha-D-Glucose 6-phosphate; 2,3-Bisphospho-D-glycerate; beta-D-Glucose 6-phosphate; Salicin; 2-(alpha-Hydroxyethyl)thiamine diphosphate; Arbutin; Arbutin 6-phosphate; Salicin 6-phosphate; Enzyme N6-(lipoyl)lysine; Enzyme N6-(dihydrolipoyl)lysine; [Dihydrolipoyllysine-residue acetyltransferase] S-acetyldihydrolipoyllysine

[Modules complete in this genome]
  Glycolysis, core module involving three-carbon compounds (M00002)
  Gluconeogenesis, oxaloacetate => fructose-6P (M00003)
  Glycolysis (Embden-Meyerhof pathway), glucose => pyruvate (M00001)
  Pyruvate oxidation, pyruvate => acetyl-CoA (M00307)

[Related pathways]
  Citrate cycle (TCA cycle); Pentose phosphate pathway; Starch and sucrose metabolism; Pyruvate metabolism; Propanoate metabolism; Carbon fixation by Calvin cycle
